1977869.3 (emmamglass/ProbioticsAndWomensHealth): Phenylalanine, tyrosine and tryptophan biosynthesis
Organism: Vagococcus vulneris
16 reactions and 23 genes.
The model file names no subsystems; reactions are grouped by the subsystem or pathway that their identifiers have in BiGG, VMH, KEGG or MetaCyc, so a group may be only a fragment of its pathway.
Identifiers like kqu:AVR78_24680 are KEGG genes, often of other species, which seem to stand in for this genome's matching genes.

reaction | equation | compartment | EC | gene rule | PMID
L-Arogenate hydro-lyase (decarboxylating) | Pretyrosine + H+ → L-Phenylalanine + H2O + CO2 | cytosol | 4.2.1.51, 4.2.1.91 | kqu:AVR78_24680 or ful:C4N20_13790 or svc:STVA_04140 or haa:A5892_18630 or vpi:BW732_00210 or anx:ACH33_05130 | -
L-arogenate:2-oxoglutarate aminotransferase | Oxaloacetate + Pretyrosine ⇌ L-Aspartate + Prephenate | cytosol | 2.6.1.57, 2.6.1.78 | mdv:C5Q96_00430 | -
Prephenate Dehydratase | Prephenate + H+ → Phenylpyruvate + H2O + CO2 | cytosol | 4.2.1.51, 4.2.1.91 | kqu:AVR78_24680 or ful:C4N20_13790 or svc:STVA_04140 or haa:A5892_18630 or vpi:BW732_00210 or anx:ACH33_05130 | -
Prephenate Dehydrogenase | NAD + Prephenate → NADH + CO2 + p-hydroxyphenylpyruvate | cytosol | 1.3.1.12 | vpi:BW732_00195 | -
Dahpsyn-Rxn.N | D-Erythrose4-phosphate + H2O + Phosphoenolpyruvate → Phosphate + DAHP | cytosol | 2.5.1.54, 4.1.2.15 | vcp:H9L18_07330 or vpi:BW732_11295 | -
3-Dehydroquinate-Synthase-Rxn.D | DAHP → 5-Dehydroquinate + Phosphate | cytosol | 4.2.3.4 | vpi:BW732_00185 or sgo:SGO_1373 | -
3-DEHYDROQUINATE-DEHYDRATASE-RXN | 5-Dehydroquinate ⇌ H2O + 3-Dehydroshikimate | cytosol | 4.2.1.10 | vpi:BW732_00850 | -
3-Dehydroshikimate hydro-lyase | 3-Dehydroshikimate → Protocatechuate + H2O | cytosol | 4.2.1.118 | bcz:BCE33L1800 | -
Shikimate 5-Dehydrogenase | NADP + Shikimate ⇌ NADPH + H+ + 3-Dehydroshikimate | cytosol | 1.1.1.25, 1.1.1.282 | ptp:RCA23_c30470 or vpi:BW732_00175 | -
ATP:shikimate 3-phosphotransferase | Shikimate + ATP ⇌ ADP + H+ + 3-phosphoshikimate | cytosol | 2.7.1.71 | vpi:BW732_00205 | -
3-Phosphoshikimate 1-Carboxyvinyltransferase | Phosphoenolpyruvate + 3-phosphoshikimate → 5-O--1-Carboxyvinyl-3-phosphoshikimate + Phosphate | cytosol | 2.5.1.19 | vpi:BW732_00200 or een:BBD30_05545 | -
Chorismate Synthase | 5-O--1-Carboxyvinyl-3-phosphoshikimate → Phosphate + Chorismate | cytosol | 4.2.3.5 | vpi:BW732_00190 | -
ANS | Chorismate + L-Glutamine → Anthranilate + Pyruvate + L-Glutamate + H+ | cytosol | 4.1.3.27 | bba:Bd0234 | -
ANPRT | Anthranilate + PRPP → N-5-phosphoribosyl-anthranilate + PPi + H+ | cytosol | 2.4.2.18 | daa:AKL17_1428 | -
Chorismate Pyruvate-Lyase (Amino-Accepting; Anthranilate-Forming) | NH3 + Chorismate → H2O + Pyruvate + H+ + Anthranilate | cytosol | 4.1.3.27 | bba:Bd0234 | -
Chorismate Mutase | Chorismate → Prephenate | cytosol | 5.4.99.5 | vcp:H9L18_00305 | -

Genes: vpi:BW732_00185, sgo:SGO_1373, kqu:AVR78_24680, ful:C4N20_13790, svc:STVA_04140, haa:A5892_18630, vpi:BW732_00210, anx:ACH33_05130, mdv:C5Q96_00430, vpi:BW732_00200, een:BBD30_05545, bba:Bd0234, vpi:BW732_00190, bcz:BCE33L1800, vcp:H9L18_07330, vpi:BW732_11295, vcp:H9L18_00305, vpi:BW732_00205, ptp:RCA23_c30470, vpi:BW732_00175, daa:AKL17_1428, vpi:BW732_00850, vpi:BW732_00195